A KEGG organism pathway
Organism: Rhodanobacter thiooxydans (Prokaryotes > Bacteria > other Gammaproteobacteria > Rhodanobacter)
Derived from the reference map by orthology, which does not show that the pathway is active here.

Reactions
* Succinate + Quinone => Fumarate + Hydroquinone. Quinone + Succinate <=> Hydroquinone + Fumarate (R02164, EC 1.3.5.1). Catalysed by succinate dehydrogenase flavoprotein subunit: sdhA (LRK53_12620); succinate dehydrogenase iron-sulfur subunit: LRK53_12615, LRK53_17240; succinate dehydrogenase cytochrome b subunit: sdhC (LRK53_12630), sdhC (LRK53_17235); succinate dehydrogenase membrane anchor subunit: sdhD (LRK53_12625), sdhD (LRK53_17230).
* Ubiquinone + NADH + H+ => Ubiquinol + NAD+. Ubiquinone + NADH + H+ + 4 H+ <=> Ubiquinol + NAD+ + 4 H+ (R11945, EC 7.1.1.2). Catalysed by NADH-quinone oxidoreductase subunit A: LRK53_08935; NADH-quinone oxidoreductase subunit B: LRK53_08940; NADH-quinone oxidoreductase subunit C: LRK53_08945; NADH-quinone oxidoreductase subunit D: LRK53_08950; NADH-quinone oxidoreductase subunit E: nuoE (LRK53_08955); NADH-quinone oxidoreductase subunit F: nuoF (LRK53_08960); NADH-quinone oxidoreductase subunit G: nuoG (LRK53_08965); NADH-quinone oxidoreductase subunit H: nuoH (LRK53_08970); NADH-quinone oxidoreductase subunit I: nuoI (LRK53_08975); NADH-quinone oxidoreductase subunit J: LRK53_08980; NADH-quinone oxidoreductase subunit K: nuoK (LRK53_08985); NADH-quinone oxidoreductase subunit L: nuoL (LRK53_08990); NADH-quinone oxidoreductase subunit M: LRK53_08995; NADH-quinone oxidoreductase subunit N: nuoN (LRK53_09000).

Other genes on the map
* petA (LRK53_14835): ubiquinol-cytochrome c reductase iron-sulfur subunit [K00411; EC 7.1.1.8]
* LRK53_14830: cytochrome bc complex cytochrome b subunit [K00412]
* LRK53_14825: cytochrome c1 [K00413]
* cyoE (LRK53_01315): heme o synthase [K02257; EC 2.5.1.141]
* LRK53_01290: cytochrome c oxidase subunit 3 [K02276; EC 7.1.1.9]
* ctaD (LRK53_01280): cytochrome c oxidase subunit I [K02274; EC 7.1.1.9]
* LRK53_13080: cbb3-type cytochrome c oxidase subunit I [K02274; EC 7.1.1.9]
* coxB (LRK53_01275): cytochrome c oxidase subunit II [K02275; EC 7.1.1.9]
* LRK53_13075: cytochrome oxidase [K02275; EC 7.1.1.9]
* LRK53_14495: c-type cytochrome [K02275; EC 7.1.1.9]
* LRK53_01310: COX15/CtaA family protein [K02259; EC 1.17.99.9]
* ccoN (LRK53_11780): cytochrome-c oxidase, cbb3-type subunit I [K00404; EC 7.1.1.9]
* ccoO (LRK53_11785): cytochrome-c oxidase, cbb3-type subunit II [K00405]
* LRK53_11790: cbb3-type cytochrome c oxidase subunit 3 [K00407]
* ccoP (LRK53_11795): cytochrome-c oxidase, cbb3-type subunit III [K00406]
* LRK53_16850: cytochrome ubiquinol oxidase subunit I [K00425; EC 7.1.1.7]
* cydB (LRK53_16855): cytochrome d ubiquinol oxidase subunit II [K00426; EC 7.1.1.7]
* cydX (LRK53_16860): cytochrome bd-I oxidase subunit CydX [K00424; EC 7.1.1.7]
* atpA (LRK53_02185): F0F1 ATP synthase subunit alpha [K02111; EC 7.1.2.2, 7.2.2.1]
* atpD (LRK53_02195): F0F1 ATP synthase subunit beta [K02112; EC 7.1.2.2, 7.2.2.1]
* atpG (LRK53_02190): F0F1 ATP synthase subunit gamma [K02115]
* LRK53_02180: F0F1 ATP synthase subunit delta [K02113]
* LRK53_02200: F0F1 ATP synthase subunit epsilon [K02114]
* atpB (LRK53_02165): F0F1 ATP synthase subunit A [K02108]
* LRK53_02175: F0F1 ATP synthase subunit B [K02109]
* atpE (LRK53_02170): F0F1 ATP synthase subunit C [K02110]
* ppa (LRK53_01765): inorganic diphosphatase [K01507; EC 3.6.1.1]
* ppk1 (LRK53_12780): polyphosphate kinase 1 [K00937; EC 2.7.4.1]
* ppk1 (LRK53_13595): polyphosphate kinase 1 [K00937; EC 2.7.4.1]
* ppk2 (LRK53_06210): polyphosphate kinase 2 [K22468; EC 2.7.4.34]

This pathway is Oxidative phosphorylation - Rhodanobacter thiooxydans.
KEGG pathway rth00190
Class: Metabolism > Energy metabolism

Modules complete in this genome
* Cytochrome c oxidase, cbb3-type (M00156)
* Cytochrome bd ubiquinol oxidase (M00153)
* NADH:quinone oxidoreductase, prokaryotes (M00144)
* Succinate dehydrogenase, prokaryotes (M00149)
* Cytochrome bc1 complex respiratory unit (M00151)
* Cytochrome c oxidase, prokaryotes (M00155)
* F-type ATPase, prokaryotes and chloroplasts (M00157)
